One subsystem of EMBL GEMs Acidithiobacillus thiooxidans ATCC 19377, a genome-scale metabolic model of Acidithiobacillus thiooxidans ATCC 19377: 31 reactions and 27 genes.
The model file names no subsystems; reactions are grouped by the subsystem or pathway that their identifiers have in BiGG, VMH, KEGG or MetaCyc, so a group may be only a fragment of its pathway.

- 4-Aminobutanoate + 2-Oxoglutarate → L-Glutamate + Succinic semialdehyde in the cytosol. 4-aminobutyrate transaminase (EC 2.6.1.19), encoded by WP_010641526.1.
- Acetyl-CoA + L-Glutamate → N-Acetyl-L-glutamate + Coenzyme A + H+ in the cytosol. N-acetylglutamate synthase (EC 2.3.1.1), encoded by WP_010636958.1 or WP_010638736.1 or WP_010641257.1.
- N-Acetyl-L-glutamate + ATP → N-Acetyl-L-glutamyl 5-phosphate + ADP in the cytosol. Acetylglutamate kinase (EC 2.7.2.8), encoded by argB [WP_010641315_1].
- N-Acetyl-L-glutamate 5-semialdehyde + Nicotinamide adenine dinucleotide phosphate + Phosphate ⇌ N-Acetyl-L-glutamyl 5-phosphate + H+ + Nicotinamide adenine dinucleotide phosphate - reduced in the cytosol. N-acetyl-g-glutamyl-phosphate reductase (EC 1.2.1.38), encoded by WP_029316247.1.
- N2-Acetyl-L-ornithine + 2-Oxoglutarate ⇌ N-Acetyl-L-glutamate 5-semialdehyde + L-Glutamate in the cytosol. Acetylornithine transaminase (EC 2.6.1.11), encoded by WP_010641526.1.
- N-Acetyl-L-glutamate 5-semialdehyde + H2O → Acetate + L-Glutamate 5-semialdehyde in the cytosol. N-acetylornithine deacetylase, no gene assigned.
- L-Glutamate 5-semialdehyde → 1-Pyrroline-5-carboxylate + H+ + H2O in the cytosol. L-glutamate 5-semialdehyde dehydratase (spontaneous), spontaneous (no gene).
- 1-Pyrroline-5-carboxylate + 2 H2O + Nicotinamide adenine dinucleotide → L-Glutamate + H+ + Nicotinamide adenine dinucleotide - reduced in the cytosol. 1-pyrroline-5-carboxylate dehydrogenase (EC 1.5.1.12), encoded by WP_010641365.1.
- ATP + L-Glutamate → ADP + L-Glutamate 5-phosphate in the cytosol. Glutamate 5-kinase (EC 2.7.2.11), encoded by WP_010641355.1.
- L-Glutamate 5-phosphate + H+ + Nicotinamide adenine dinucleotide phosphate - reduced → L-Glutamate 5-semialdehyde + Nicotinamide adenine dinucleotide phosphate + Phosphate in the cytosol. Glutamate-5-semialdehyde dehydrogenase (EC 1.2.1.41), encoded by WP_010641601.1.
- 1-Pyrroline-5-carboxylate + 2 H+ + Nicotinamide adenine dinucleotide phosphate - reduced → Nicotinamide adenine dinucleotide phosphate + L-Proline in the cytosol. Pyrroline-5-carboxylate reductase (EC 1.5.1.2), encoded by WP_010641326.1.
- Flavin adenine dinucleotide oxidized + L-Proline → 1-Pyrroline-5-carboxylate + Flavin adenine dinucleotide reduced + H+ in the cytosol. Proline dehydrogenase (EC 1.5.99.8), encoded by WP_010641365.1.
- S-Adenosyl-L-methionine + H+ → S-Adenosylmethioninamine + CO2 in the cytosol. Adenosylmethionine decarboxylase (EC 4.1.1.50), encoded by speD [WP_010640598_1].
- S-Adenosylmethioninamine + Putrescine → 5-Methylthioadenosine + H+ + Spermidine in the cytosol. Spermidine synthase (EC 2.5.1.16), encoded by WP_010637022.1 or speE [WP_010640600_1].
- 5-Methylthioadenosine + H2O → 5-Methylthio-D-ribose + Adenine in the cytosol. Methylthioadenosine nucleosidase (EC 3.2.2.9), encoded by WP_010636870.1.
- 5-Methylthioadenosine + Phosphate → Adenine + 5-Methylthio-5-deoxy-D-ribose 1-phosphate in the cytosol. 5  methylthioadenosine phosphorylase (EC 2.4.2.28), encoded by WP_010641464.1.
- 5-Methylthio-5-deoxy-D-ribose 1-phosphate ⇌ 5-Methylthio-5-deoxy-D-ribulose 1-phosphate in the cytosol. 5-methylthioribose-1-phosphate isomerase (EC 5.3.1.23), encoded by WP_010638085.1.
- 5-Methylthio-5-deoxy-D-ribulose 1-phosphate → H2O + 2,3-diketo-5-methylthio-1-phosphopentane in the cytosol. 5-Methylthio-5-deoxy-D-ribulose 1-phosphate dehydratase (EC 4.2.1.109), encoded by WP_010641567.1.
- H2O + L-Prolinylglycine → Glycine + L-Proline in the cytosol. Aminopeptidase (pro-gly), encoded by WP_010636814.1 or WP_010638618.1.
- L-Arginine + H+ → Agmatine + CO2 in the periplasm. Arginine decarboxylase (EC 4.1.1.19), encoded by WP_010639100.1.
- 2 ATP + L-Glutamine + H2O + Bicarbonate → 2 ADP + Carbamoyl phosphate + L-Glutamate + 2 H+ + Phosphate in the cytosol. Carbamoyl-phosphate synthase (glutamine-hydrolysing) (EC 6.3.5.5), encoded by WP_010636927.1 or WP_010636928.1 or (WP_010636927.1 and WP_010636928.1).
- Carbamoyl phosphate + Ornithine ⇌ L-Citrulline + H+ + Phosphate in the cytosol. Ornithine carbamoyltransferase (EC 2.1.3.3), encoded by WP_010641525.1.
- L-Aspartate + ATP + L-Citrulline → AMP + N(omega)-(L-Arginino)succinate + H+ + Diphosphate in the cytosol. Argininosuccinate synthase (EC 6.3.4.5), encoded by WP_010641523.1.
- N(omega)-(L-Arginino)succinate ⇌ L-Arginine + Fumarate in the cytosol. Argininosuccinate lyase (EC 4.3.2.1), encoded by WP_010639486.1.
- L-Arginine + H+ → Agmatine + CO2 in the cytosol. Arginine decarboxylase (EC 4.1.1.19), encoded by WP_010639100.1.
- L-Arginine + Succinyl-CoA → Coenzyme A + H+ + N2-Succinyl-L-arginine in the cytosol. Arginine succinyltransferase (EC 2.3.1.109), encoded by WP_010638132.1.
- 2 H+ + 2 H2O + N2-Succinyl-L-arginine → CO2 + 2 Ammonium + N2-Succinyl-L-ornithine in the cytosol. Succinylarginine dihydrolase (EC 3.5.3.23), encoded by WP_010638134.1.
- 2-Oxoglutarate + N2-Succinyl-L-ornithine → L-Glutamate + N2-Succinyl-L-glutamate 5-semialdehyde in the cytosol. Succinylornithine transaminase (EC 2.6.1.81), encoded by WP_010638134.1.
- H2O + Nicotinamide adenine dinucleotide + N2-Succinyl-L-glutamate 5-semialdehyde → 2 H+ + Nicotinamide adenine dinucleotide - reduced + N2-Succinyl-L-glutamate in the cytosol. Succinylglutamic semialdehyde dehydrogenase (EC 1.2.1.71), no gene assigned.
- H2O + N2-Succinyl-L-glutamate → L-Glutamate + Succinate in the cytosol. Succinylglutamate desuccinylase (EC 3.5.1.96), no gene assigned.
- 2-Oxoglutarate + Ornithine → L-Glutamate + L-Glutamate 5-semialdehyde in the cytosol. Ornithine transaminase (EC 2.6.1.13), encoded by WP_010641526.1.

Genes: WP_010641526.1, argB, WP_010636958.1, WP_010638736.1, WP_010641257.1, speD, WP_029316247.1, WP_010636814.1, WP_010638618.1, WP_010639100.1, WP_010639486.1, WP_010641523.1, WP_010638132.1, WP_010636927.1, WP_010636928.1, WP_010641601.1, WP_010641355.1, WP_010641567.1, WP_010636870.1, WP_010641464.1, WP_010638085.1, WP_010641525.1, WP_010641365.1, WP_010641326.1, WP_010638134.1, WP_010637022.1, speE

Subsystem: Arginine and proline metabolism